A KEGG organism pathway
Organism: Deinococcus psychrotolerans (Prokaryotes > Bacteria > Deinococcota > Deinococcus)
Projected from a reference pathway through KEGG orthologs, so not all of it need apply to this organism.

Reactions
  1-Acyl-sn-glycerol 3-phosphate => Phosphatidate. Phosphatidate + CoA <=> 1-Acyl-sn-glycerol 3-phosphate + Acyl-CoA (R02241, EC 2.3.1.51). Catalysed by 1-acyl-sn-glycerol-3-phosphate acyltransferase: EHF33_16220, EHF33_10895.
  1-Acylglycerol => Glycerol. 1-Acylglycerol + H2O <=> Glycerol + Fatty acid (R01351, EC 3.1.1.23). Catalysed by acylglycerol lipase: EHF33_12615.
  Glycerol => sn-Glycerol 3-phosphate. ATP + Glycerol <=> ADP + sn-Glycerol 3-phosphate (R00847, EC 2.7.1.30). Catalysed by glycerol kinase: glpK (EHF33_10970).
  Acyl phosphate + sn-Glycerol 3-phosphate => 1-Acyl-sn-glycerol 3-phosphate. Acyl phosphate + sn-Glycerol 3-phosphate <=> 1-Acyl-sn-glycerol 3-phosphate + Orthophosphate (R12241, EC 2.3.1.275). Catalysed by acyl phosphate:glycerol-3-phosphate acyltransferase: EHF33_02920, EHF33_10725.
  1,2-Diacyl-sn-glycerol => Phosphatidate. ATP + 1,2-Diacyl-sn-glycerol <=> ADP + Phosphatidate (R02240, EC 2.7.1.107). Catalysed by diacylglycerol kinase (ATP): EHF33_07145.
  1,2-Diacyl-sn-glycerol => 3-D-Glucosyl-1,2-diacylglycerol. UDP-glucose + 1,2-Diacyl-sn-glycerol <=> UDP + 3-D-Glucosyl-1,2-diacylglycerol (R02689, EC 2.4.1.315). Catalysed by processive 1,2-diacylglycerol beta-glucosyltransferase: EHF33_06445.
  3-D-Glucosyl-1,2-diacylglycerol => Diglucosyldiacylglycerol. 3-D-Glucosyl-1,2-diacylglycerol + UDP-glucose <=> Diglucosyldiacylglycerol + UDP (R04377, EC 2.4.1.315). Catalysed by processive 1,2-diacylglycerol beta-glucosyltransferase: EHF33_06445.
  Digalactosyl-diacylglycerol => 1,2-Diacyl-3-beta-D-galactosyl-sn-glycerol. Digalactosyl-diacylglycerol + H2O <=> 1,2-Diacyl-3-beta-D-galactosyl-sn-glycerol + D-Galactose (R04470, EC 3.2.1.22). Catalysed by alpha-galactosidase: EHF33_14550, EHF33_17985; alpha-galactosidase: EHF33_16575.
  D-Glycerate => 2-Phospho-D-glycerate. D-Glycerate + ATP <=> 2-Phospho-D-glycerate + ADP (R08572, EC 2.7.1.165). Catalysed by glycerate 2-kinase: EHF33_17905.
  Glycerol <=> D-Glyceraldehyde. Glycerol + NADP+ <=> D-Glyceraldehyde + NADPH + H+ (R01041, EC 1.1.1.2). Catalysed by alcohol dehydrogenase (NADP+): EHF33_17255.
  Acyl-[acyl-carrier protein] => Acyl phosphate. Acyl-[acyl-carrier protein] + Orthophosphate <=> Acyl phosphate + Acyl-carrier protein (R12240, EC 2.3.1.274). Catalysed by phosphate acyltransferase: plsX (EHF33_10995).

Compounds on the reference map, across all species
UDP-glucose; Acyl-CoA; sn-Glycerol 3-phosphate; D-Glucose 1-phosphate; Glycerone phosphate; Glycerol; Fatty acid; Acyl-[acyl-carrier protein]; Glycerone; 3-Phospho-D-glycerate; D-Glycerate; Phosphatidate; Triacylglycerol; D-Glyceraldehyde; 2-Phospho-D-glycerate; 1,2-Diacyl-sn-glycerol; 1-Acyl-sn-glycerol 3-phosphate; 3-Hydroxypropanal; 1-Acylglycerol; Acyl phosphate; Propane-1,3-diol; 1,2-Diacyl-3-beta-D-galactosyl-sn-glycerol; 3-D-Glucosyl-1,2-diacylglycerol; 2-Acyl-3-O-(beta-D-galactosyl)-sn-glycerol; 1,2-Diacyl-3-[3-(alpha-D-N-acetylneuraminyl)-beta-D-galactosyl]-sn-glycerol; 3-beta-D-Galactosyl-sn-glycerol; Digalactosyl-diacylglycerol; Acyl1-monogalactosyl-diacylglycerol; Diglucosyldiacylglycerol; Glycerophosphoglycoglycerolipid; Lipoteichoic acid; 1,2-Diacyl-3-alpha-D-glucosyl-sn-glycerol; alpha-Kojibiosyldiacylglycerol; UDP-6-sulfoquinovose; Sulfoquinovosyldiacylglycerol; Glycerophosphoglycoglycerolipid; Lipoteichoic acid; 1,2-Diacyl-3-O-[beta-D-galactosyl-(1->6)-beta-D-galactosyl]-sn-glycerol

This pathway is Glycerolipid metabolism - Deinococcus psychrotolerans.
KEGG pathway dph00561
Class: Metabolism > Lipid metabolism

Related pathways
  Glycolysis / Gluconeogenesis; Fatty acid degradation; Glycerophospholipid metabolism
